A KEGG organism pathway
Organism: Magnetospirillum gryphiswaldense MSR-1 (Prokaryotes > Bacteria > Alphaproteobacteria > Magnetospirillum)
The steps and any description are KEGG's general ones. This genome's genes are matched to them by orthology.

Reaction sequence 1
(1) Acetyl-CoA <=> Acetyl phosphate. Acetyl-CoA + Orthophosphate <=> CoA + Acetyl phosphate (R00230, EC 2.3.1.8). Catalysed by phosphate acetyltransferase: pta (MSR1_12440).
(2) Acetyl phosphate <=> Acetate. ATP + Acetate <=> ADP + Acetyl phosphate (R00315, EC 2.7.2.1). Catalysed by acetate kinase: ackA (MSR1_12430).

Further reactions
L-Glutamate => 2-Oxoglutarate. L-Glutamate + NAD+ + H2O <=> 2-Oxoglutarate + Ammonia + NADH + H+ (R00243, EC 1.4.1.2). Catalysed by glutamate dehydrogenase: gdhB_1 (MSR1_31790).
Taurine => 5-L-Glutamyl-taurine. (5-L-Glutamyl)-peptide + Taurine <=> Peptide + 5-L-Glutamyl-taurine (R01687, EC 2.3.2.2). Catalysed by gamma-glutamyltranspeptidase / glutathione hydrolase: ggt (MSR1_13800).
L-Alanine <=> Pyruvate. L-Alanine + NAD+ + H2O <=> Pyruvate + Ammonia + NADH + H+ (R00396, EC 1.4.1.1). Catalysed by alanine dehydrogenase: ald (MSR1_29700).

This pathway is Taurine and hypotaurine metabolism - Magnetospirillum gryphiswaldense MSR-1.
KEGG pathway mgry00430
Class: Metabolism > Metabolism of other amino acids

Modules complete in this genome
Phosphate acetyltransferase-acetate kinase pathway, acetyl-CoA => acetate (M00579)
